Dopamine biosynthesis in Anopheles christyi

Class: Catecholamine biosynthesis. Proteins placed by automatic annotation (unreviewed entries).

Other members. Genes: ACHR009390 (A0A182KF52)
